Glycerophospholipid metabolism - Ideonella dechloratans
KEGG pathway idc00564
Organism: Ideonella dechloratans (Prokaryotes > Bacteria > Betaproteobacteria > Ideonella)
Projected from a reference pathway through KEGG orthologs, so not all of it need apply to this organism.
Class: Metabolism > Lipid metabolism

## Phosphatidylethanolamine (PE) biosynthesis, PA => PS => PE (module M00093, complete in this genome)
(1) Phosphatidate => CDP-diacylglycerol. CTP + Phosphatidate <=> Diphosphate + CDP-diacylglycerol (R01799, EC 2.7.7.41). Catalysed by phosphatidate cytidylyltransferase: LRM40_11000.
(2) CDP-diacylglycerol => Phosphatidylserine. CDP-diacylglycerol + L-Serine <=> CMP + Phosphatidylserine (R01800, EC 2.7.8.8). Catalysed by CDP-diacylglycerol---serine O-phosphatidyltransferase: pssA (LRM40_11300).
(3) Phosphatidylserine => Phosphatidylethanolamine. Phosphatidylserine <=> Phosphatidylethanolamine + CO2 (R02055, EC 4.1.1.65). Catalysed by phosphatidylserine decarboxylase: asd (LRM40_06390), asd (LRM40_17320).

## Further reactions
  1,2-Diacyl-sn-glycerol => Phosphatidate. ATP + 1,2-Diacyl-sn-glycerol <=> ADP + Phosphatidate (R02240, EC 2.7.1.107). Catalysed by diacylglycerol kinase (ATP): LRM40_11340.
  Phosphatidylcholine => Choline phosphate + 1,2-Diacyl-sn-glycerol. Phosphatidylcholine + H2O <=> 1,2-Diacyl-sn-glycerol + Choline phosphate (R01312, EC 3.1.4.3). Catalysed by phospholipase C: LRM40_19815, LRM40_01085, LRM40_09660.
  sn-Glycero-3-phosphocholine => sn-Glycerol 3-phosphate + Choline. sn-Glycero-3-phosphocholine + H2O <=> Choline + sn-Glycerol 3-phosphate (R01030, EC 3.1.4.46). Catalysed by glycerophosphoryl diester phosphodiesterase: ugpQ (LRM40_05805).
  sn-Glycerol 3-phosphate <=> Glycerone phosphate. sn-Glycerol 3-phosphate + NAD+ <=> Glycerone phosphate + NADH + H+ (R00842, EC 1.1.1.94). Catalysed by glycerol-3-phosphate dehydrogenase (NAD(P)+): LRM40_13735.
  1-Acyl-sn-glycerol 3-phosphate => Phosphatidate. Phosphatidate + CoA <=> 1-Acyl-sn-glycerol 3-phosphate + Acyl-CoA (R02241, EC 2.3.1.51). Catalysed by 1-acyl-sn-glycerol-3-phosphate acyltransferase: LRM40_02965, LRM40_13760.
  sn-Glycerol 3-phosphate <=> Glycerone phosphate. sn-Glycerol 3-phosphate + NADP+ <=> Glycerone phosphate + NADPH + H+ (R00844, EC 1.1.1.94). Catalysed by glycerol-3-phosphate dehydrogenase (NAD(P)+): LRM40_13735.
  sn-Glycerol 3-phosphate <=> Glycerone phosphate. sn-Glycerol 3-phosphate + FAD <=> Glycerone phosphate + FADH2 (R00848, EC 1.1.5.3). Catalysed by glycerol-3-phosphate dehydrogenase: glpD (LRM40_01255), LRM40_16660; glycerol-3-phosphate dehydrogenase subunit C: LRM40_03645.
  sn-Glycerol 3-phosphate => 1-Acyl-sn-glycerol 3-phosphate. Acyl phosphate + sn-Glycerol 3-phosphate <=> 1-Acyl-sn-glycerol 3-phosphate + Orthophosphate (R12241, EC 2.3.1.275). Catalysed by acyl phosphate:glycerol-3-phosphate acyltransferase: plsY (LRM40_07480).
  Phosphatidylethanolamine => Ethanolamine phosphate + 1,2-Diacyl-sn-glycerol. Phosphatidylethanolamine + H2O <=> 1,2-Diacyl-sn-glycerol + Ethanolamine phosphate (R02052, EC 3.1.4.3). Catalysed by phospholipase C: LRM40_19815, LRM40_01085, LRM40_09660.
  Ethanolamine <=> Acetaldehyde. Ethanolamine <=> Acetaldehyde + Ammonia (R00749, EC 4.3.1.7). Catalysed by ethanolamine ammonia-lyase large subunit: LRM40_08505; ethanolamine ammonia-lyase small subunit: eutC (LRM40_08510).
  sn-Glycero-3-phosphoethanolamine => Ethanolamine + sn-Glycerol 3-phosphate. sn-Glycero-3-phosphoethanolamine + H2O <=> Ethanolamine + sn-Glycerol 3-phosphate (R01470, EC 3.1.4.46). Catalysed by glycerophosphoryl diester phosphodiesterase: ugpQ.
  CDP-diacylglycerol => Phosphatidylglycerophosphate. CDP-diacylglycerol + sn-Glycerol 3-phosphate <=> CMP + Phosphatidylglycerophosphate (R01801, EC 2.7.8.5). Catalysed by CDP-diacylglycerol---glycerol-3-phosphate 3-phosphatidyltransferase: pgsA (LRM40_12405).
  Phosphatidylglycerophosphate => Phosphatidylglycerol. Phosphatidylglycerophosphate + H2O <=> Phosphatidylglycerol + Orthophosphate (R02029, EC 3.1.3.27). Catalysed by phosphatidylglycerophosphatase A: LRM40_16350.
  Phosphatidylglycerol => 1,2-Diacyl-sn-glycerol + 1,2-Diacyl-sn-glycerol. Phosphatidylglycerol + H2O <=> 1,2-Diacyl-sn-glycerol + sn-Glycerol 3-phosphate (R02027, EC 3.1.4.3). Catalysed by phospholipase C: LRM40_19815, LRM40_01085, LRM40_09660.
  Phosphatidylglycerol => Cardiolipin. 2 Phosphatidylglycerol <=> Cardiolipin + Glycerol (R07390, EC 2.7.8.-). Catalysed by cardiolipin synthase A/B: clsB (LRM40_05890).

## Modules complete in this genome
  Phosphatidylethanolamine (PE) biosynthesis, PA => PS => PE (M00093)
